A KEGG organism pathway
Organism: Massilia litorea (Prokaryotes > Bacteria > Betaproteobacteria > Massilia)
Projected from a reference pathway through KEGG orthologs, so not all of it need apply to this organism.

Reaction sequence 1:
1) Uracil <=> 5,6-Dihydrouracil. 5,6-Dihydrouracil + NAD+ <=> Uracil + NADH + H+ (R00977, EC 1.3.1.1). Catalysed by dihydropyrimidine dehydrogenase (NAD+) subunit PreT: LPB04_00745; dihydropyrimidine dehydrogenase (NAD+) subunit PreA: preA (LPB04_00740).
2) 5,6-Dihydrouracil <=> 3-Ureidopropionate. 5,6-Dihydrouracil + H2O <=> 3-Ureidopropionate (R02269, EC 3.5.2.2). Catalysed by dihydropyrimidinase: hydA (LPB04_00730).
3) 3-Ureidopropionate <=> beta-Alanine. 3-Ureidopropionate + H2O <=> beta-Alanine + CO2 + Ammonia (R00905, EC 3.5.1.6). Catalysed by beta-ureidopropionase / N-carbamoyl-L-amino-acid hydrolase: LPB04_00700, LPB04_00725.
4) New starting compound: Thymine => (R)-5,6-Dihydrothymine. (R)-5,6-Dihydrothymine + NAD+ <=> Thymine + NADH + H+ (R11026, EC 1.3.1.1). Catalysed by dihydropyrimidine dehydrogenase (NAD+) subunit PreT: LPB04_00745; dihydropyrimidine dehydrogenase (NAD+) subunit PreA: preA.
5) (R)-5,6-Dihydrothymine => (R)-3-Ureidoisobutyrate. (R)-5,6-Dihydrothymine + H2O <=> (R)-3-Ureidoisobutyrate (R03055, EC 3.5.2.2). Catalysed by dihydropyrimidinase: hydA.
6) (R)-3-Ureidoisobutyrate => (R)-3-Amino-2-methylpropanoate. (R)-3-Ureidoisobutyrate + H2O <=> (R)-3-Amino-2-methylpropanoate + CO2 + Ammonia (R04666, EC 3.5.1.6). Catalysed by beta-ureidopropionase / N-carbamoyl-L-amino-acid hydrolase: LPB04_00700, LPB04_00725.

Further reactions:
* Propanoyl-CoA <=> Propenoyl-CoA. Electron-transferring flavoprotein + Propanoyl-CoA <=> Reduced electron-transferring flavoprotein + Propenoyl-CoA (R04432, EC 1.3.8.1). Catalysed by butyryl-CoA dehydrogenase: LPB04_05455.
* 3-Oxopropanoate => Acetyl-CoA. 3-Oxopropanoate + CoA + NAD+ <=> Acetyl-CoA + CO2 + NADH + H+ (R00705, EC 1.2.1.18, 1.2.1.27). Catalysed by malonate-semialdehyde dehydrogenase (acetylating) / methylmalonate-semialdehyde dehydrogenase: LPB04_00750.
* 3-Oxopropanoate => Acetyl-CoA. 3-Oxopropanoate + CoA + NADP+ <=> Acetyl-CoA + CO2 + NADPH + H+ (R00706, EC 1.2.1.18). Catalysed by malonate-semialdehyde dehydrogenase (acetylating) / methylmalonate-semialdehyde dehydrogenase: LPB04_00750.
* 3-Oxopropanoate <=> beta-Alanine. L-Alanine + 3-Oxopropanoate <=> Pyruvate + beta-Alanine (R00907, EC 2.6.1.18). Catalysed by beta-alanine--pyruvate transaminase: LPB04_00755.
* beta-Alanine => Pantothenate. ATP + (R)-Pantoate + beta-Alanine <=> AMP + Diphosphate + Pantothenate (R02473, EC 6.3.2.1). Catalysed by pantoate--beta-alanine ligase: LPB04_13815.
* 3-Aminopropanal => beta-Alanine. 3-Aminopropanal + NAD+ + H2O <=> beta-Alanine + NADH + H+ (R00904, EC 1.2.1.3). Catalysed by aldehyde dehydrogenase (NAD+): LPB04_00815, LPB04_23690.
* 4-Aminobutyraldehyde => 4-Aminobutanoate. 4-Aminobutyraldehyde + NAD+ + H2O <=> 4-Aminobutanoate + NADH + H+ (R02549, EC 1.2.1.3). Catalysed by aldehyde dehydrogenase (NAD+): LPB04_00815, LPB04_23690.

Name of this pathway: beta-Alanine metabolism - Massilia litorea
KEGG pathway mlir00410
Class: Metabolism > Metabolism of other amino acids

Modules complete in this genome:
* Pyrimidine degradation, uracil => beta-alanine, thymine => 3-aminoisobutanoate (M00046)
